1-deoxy-D-xylulose 5-phosphate biosynthesis in Desulfolutivibrio sulfodismutans

Class: Metabolic intermediate biosynthesis. Proteins placed by automatic annotation (unreviewed entries).

Sub-pathway: 1-deoxy-D-xylulose 5-phosphate from D-glyceraldehyde 3-phosphate and pyruvate
Step 1 of 1: 1-deoxy-D-xylulose-5-phosphate synthase (EC 2.2.1.7). Genes: dxs (G3N56_00055, A0A7K3NGD1)
  D-glyceraldehyde 3-phosphate + pyruvate + H(+) = 1-deoxy-D-xylulose 5-phosphate + CO2 [RHEA:12605]
